# Arginine and proline metabolism - Pseudosulfitobacter sp. DSM 107133
KEGG pathway psdm00330
Organism: Pseudosulfitobacter sp. DSM 107133
Projected from a reference pathway through KEGG orthologs, so not all of it need apply to this organism.
Only part of this genome's gene assignments is listed here.
Class: Metabolism > Amino acid metabolism

[Proline degradation, proline => glutamate (module M00970, complete in this genome)]
(1) L-Proline => (S)-1-Pyrroline-5-carboxylate. L-Proline + Quinone <=> (S)-1-Pyrroline-5-carboxylate + Hydroquinone (R01253, EC 1.5.5.2). Catalysed by RHH-type transcriptional regulator, proline utilization regulon repressor / proline dehydrogenase / delta 1-pyrroline-5-carboxylate dehydrogenase: putA (DSM107133_01441).
(2) (S)-1-Pyrroline-5-carboxylate <=> L-Glutamate 5-semialdehyde. L-Glutamate 5-semialdehyde <=> (S)-1-Pyrroline-5-carboxylate + H2O (R03314). Non-enzymatic.
(3) L-Glutamate 5-semialdehyde => L-Glutamate. L-Glutamate 5-semialdehyde + NADP+ + H2O <=> L-Glutamate + NADPH + H+ (R13148, EC 1.2.1.88). Catalysed by RHH-type transcriptional regulator, proline utilization regulon repressor / proline dehydrogenase / delta 1-pyrroline-5-carboxylate dehydrogenase: putA.

[Further reactions]
  N-Methylhydantoin <=> N-Carbamoylsarcosine. ATP + N-Methylhydantoin + 2 H2O <=> ADP + Orthophosphate + N-Carbamoylsarcosine (R03187, EC 3.5.2.14). Catalysed by N-methylhydantoinase B: apc4_1 (DSM107133_04214).
  L-Glutamate 5-semialdehyde => L-Glutamate. L-Glutamate 5-semialdehyde + NAD+ + H2O <=> L-Glutamate + NADH + H+ (R00245, EC 1.2.1.88). Catalysed by RHH-type transcriptional regulator, proline utilization regulon repressor / proline dehydrogenase / delta 1-pyrroline-5-carboxylate dehydrogenase: putA.
  (S)-1-Pyrroline-5-carboxylate => L-Glutamate. (S)-1-Pyrroline-5-carboxylate + NAD+ + 2 H2O <=> L-Glutamate + NADH + H+ (R00707, EC 1.2.1.88). Catalysed by RHH-type transcriptional regulator, proline utilization regulon repressor / proline dehydrogenase / delta 1-pyrroline-5-carboxylate dehydrogenase: putA.
  L-4-Hydroxyglutamate semialdehyde => L-erythro-4-Hydroxyglutamate. L-erythro-4-Hydroxyglutamate + NADH + H+ <=> L-4-Hydroxyglutamate semialdehyde + NAD+ + H2O (R05051, EC 1.2.1.88). Catalysed by RHH-type transcriptional regulator, proline utilization regulon repressor / proline dehydrogenase / delta 1-pyrroline-5-carboxylate dehydrogenase: putA.
  L-1-Pyrroline-3-hydroxy-5-carboxylate => L-erythro-4-Hydroxyglutamate. L-1-Pyrroline-3-hydroxy-5-carboxylate + NAD+ + 2 H2O <=> L-erythro-4-Hydroxyglutamate + NADH + H+ (R04444, EC 1.2.1.88). Catalysed by RHH-type transcriptional regulator, proline utilization regulon repressor / proline dehydrogenase / delta 1-pyrroline-5-carboxylate dehydrogenase: putA.
  L-1-Pyrroline-3-hydroxy-5-carboxylate => L-erythro-4-Hydroxyglutamate. L-1-Pyrroline-3-hydroxy-5-carboxylate + NADP+ + 2 H2O <=> L-erythro-4-Hydroxyglutamate + NADPH + H+ (R04445, EC 1.2.1.88). Catalysed by RHH-type transcriptional regulator, proline utilization regulon repressor / proline dehydrogenase / delta 1-pyrroline-5-carboxylate dehydrogenase: putA.

[Modules complete in this genome]
  Proline degradation, proline => glutamate (M00970)
